DUMP biosynthesis in Chordeiles acutipennis

Class: Pyrimidine metabolism. Proteins placed by automatic annotation (unreviewed entries).

Sub-pathway: dUMP from dCTP (dUTP route)
Step 2 of 2: dUTP diphosphatase (EC 3.6.1.23). Genes: Dut (CHOACU_R08068, A0A7L0TUI4)
  dUTP + H2O = dUMP + diphosphate + H(+) [RHEA:10248]
